Phenylalanine metabolism in [Eubacterium] eligens (metagenomic species pangenome msp_0029)
Subsystem of Gut microbiome atlas model msp_0029, a genome-scale metabolic model of [Eubacterium] eligens (metagenomic species pangenome msp_0029). It holds 10 reactions.
The model file names no subsystems; reactions are grouped by the subsystem or pathway that their identifiers have in BiGG, VMH, KEGG or MetaCyc, so a group may be only a fragment of its pathway.

1. acetaldehyde:NAD+ oxidoreductase (CoA-acetylating) (rxn00171), EC 1.2.1.10
   NAD + CoA + Acetaldehyde -> NADH + Acetyl-CoA + H+  (cytosol)

2. L-Phenylalanine:2-oxoglutarate aminotransferase (rxn00493), EC 2.6.1.1, 2.6.1.1, 2.6.1.9, 2.6.1.5, 2.6.1.57, 2.6.1.58, 2.6.1.9
   2-Oxoglutarate + L-Phenylalanine <-> L-Glutamate + Phenylpyruvate  (cytosol)

3. 4-hydroxy-2-oxopentanoate pyruvate-lyase (rxn00540), EC 4.1.3.39
   Pyruvate + Acetaldehyde <-> 4-Hydroxy-2-oxovalerate  (cytosol)

4. Succinyl-CoA:acetyl-CoA C-acyltransferase (rxn00598), EC 2.3.1.16, 2.3.1.174
   CoA + 3-Oxoadipyl-CoA -> Acetyl-CoA + Succinyl-CoA  (cytosol)

5. Phenylpyruvate keto-enol-isomerase (rxn01004), EC 5.3.2.1
   enol-Phenylpyruvate -> Phenylpyruvate  (cytosol)

6. S-Adenosyl-L-methionine:caffeoyl-CoA 3-O-methyltransferase (rxn01426), EC 2.1.1.104
   S-Adenosyl-L-methionine + Caffeoyl-CoA -> S-Adenosyl-homocysteine + H+ + Feruloyl-CoA  (cytosol)

7. 2-phenylacetamide amidohydrolase (rxn01843), EC 3.5.1.4
   H2O + H+ + 2-Phenylacetamide <-> NH3 + PACT  (cytosol)

8. Phenylacetate:CoA ligase (rxn01842), EC 6.2.1.30
   ATP + CoA + PACT -> PPi + AMP + Phenylacetyl-CoA  (cytosol)

9. (S)-3-hydroxyacyl-CoA:NAD+ oxidoreductase (rxn04750), EC 1.1.1.35
   NADH + H+ + 3-Oxoadipyl-CoA -> NAD + (3S)-3-Hydroxyadipyl-CoA  (cytosol)

10. (3S)-3-hydroxyacyl-CoA hydro-lyase (rxn04751), EC 4.2.1.17
   H2O + 5-Carboxy-2-pentenoyl-CoA -> (3S)-3-Hydroxyadipyl-CoA  (cytosol)